# Protein translocation > chloroplast > inner envelope Sec2 post-import insertion system > component SecY2

Organism: Tarenaya hassleriana
Source: MapMan bin assignment (PLAZA 5.0)

Genes assigned to this bin (1):
- THA.LOC104817518

Identifier: 23.1.4.2
Parent bin: Protein translocation > chloroplast > inner envelope Sec2 post-import insertion system
